Organism: Oryza sativa Japonica Group

Receptors in cell-cell communication lists:
- C7J409: listed by PlantPhoneDB; from orthologs
- Os01g0364100: listed by PlantPhoneDB; from orthologs
- Os02g0111600: listed by PlantPhoneDB; from orthologs
- Os02g0807800: listed by PlantPhoneDB; from orthologs
- Os03g0225700: listed by PlantPhoneDB; from orthologs
- Os06g0170100: listed by PlantPhoneDB; from orthologs
- Os06g0705200: listed by PlantPhoneDB; from orthologs
- Os09g0561600: listed by PlantPhoneDB; from orthologs
- Os09g0562600: listed by PlantPhoneDB; from orthologs
- Q0DJ78: listed by PlantPhoneDB; from orthologs
- Q0J111: listed by PlantPhoneDB; from orthologs
- Q0J4N7: listed by PlantPhoneDB; from orthologs
- Q0J9H6: listed by PlantPhoneDB; from orthologs
- Q5VSC1: listed by PlantPhoneDB; from orthologs
- Q5W6V9: listed by PlantPhoneDB; from orthologs
- Q5Z8A9: listed by PlantPhoneDB; from orthologs
- Q5Z8U0: listed by PlantPhoneDB; from orthologs
- Q653C0: listed by PlantPhoneDB; from orthologs
- Q653D0: listed by PlantPhoneDB; from orthologs
- Q653D1: listed by PlantPhoneDB; from orthologs
- Q6K1S9: listed by PlantPhoneDB; from orthologs
- Q6K4J3: listed by PlantPhoneDB; from orthologs
- Q6L479: listed by PlantPhoneDB; from orthologs
- Q6Z8Y6: listed by PlantPhoneDB; from orthologs
- Q6ZK05: listed by PlantPhoneDB; from orthologs
- Q6ZK06: listed by PlantPhoneDB; from orthologs
- Q7XKV8: listed by PlantPhoneDB; from orthologs
- Q7XMP2: listed by PlantPhoneDB; from orthologs
- Q84SY9: listed by PlantPhoneDB; from orthologs

Ligand: Os01g0813400
Protein name: ADP-ribosylation factor 1